AGORA2 Flavonifractor plautii YL31: Nucleotide interconversion
Organism: Flavonifractor plautii YL31
45 reactions and 32 genes.

reaction | equation | compartment | EC | gene rule | PMID
23PDE2: 2,3-Cyclic UMP 3-nucleotidohydrolase | 2,3-cyclic UMP(1-) + H2O => 3-UMP(2-) + H+ | cytosol | 3.1.4.16 | Flavonifractor_plautii_YL31__.RAST.CDS.203 or Flavonifractor_plautii_YL31__.RAST.CDS.644 or Flavonifractor_plautii_YL31__.RAST.CDS.1801 | -
23PDE4: 2,3-Cyclic CMP 3-nucleotidohydrolase | 2,3-Cyclic CMP + H2O => 3-cmp + H+ | cytosol | 3.1.4.16 | Flavonifractor_plautii_YL31__.RAST.CDS.203 or Flavonifractor_plautii_YL31__.RAST.CDS.644 or Flavonifractor_plautii_YL31__.RAST.CDS.1801 | -
23PDE7: 2,3-Cyclic AMP 3-nucleotidohydrolase | 2,3-Cyclic AMP + H2O => 3-AMP(2-) + H+ | cytosol | 3.1.4.16 | Flavonifractor_plautii_YL31__.RAST.CDS.1801 or Flavonifractor_plautii_YL31__.RAST.CDS.203 or Flavonifractor_plautii_YL31__.RAST.CDS.644 | -
23PDE9: 2,3-Cyclic GMP 3-nucleotidohydrolase | 2,3-Cyclic GMP + H2O => 3-GMP + H+ | cytosol | 3.1.4.16 | Flavonifractor_plautii_YL31__.RAST.CDS.1801 or Flavonifractor_plautii_YL31__.RAST.CDS.644 or Flavonifractor_plautii_YL31__.RAST.CDS.203 | -
ADK1: Adenylate Kinase | AMP + ATP <=> 2 ADP | cytosol | 2.7.4.3 | Flavonifractor_plautii_YL31__.RAST.CDS.414 | -
ADPRDP: ADPribose Diphosphatase | ADPribose + H2O => AMP + 2 H+ + alpha-D-Ribose 5-phosphate | cytosol | 3.6.1.13 | Flavonifractor_plautii_YL31__.RAST.CDS.2162 | -
ADSK: Adenylyl-Sulfate Kinase | 5-adenylyl sulfate(2-) + ATP => ADP + H+ + Phosphoadenosine phosphosulfate | cytosol | 2.7.1.25 | Flavonifractor_plautii_YL31__.RAST.CDS.2666 or Flavonifractor_plautii_YL31__.RAST.CDS.685 | -
ADSS: Adenylosuccinate Synthase | L-aspartate + GTP + IMP => N6-(1,2-Dicarboxyethyl)-AMP + GDP + 2 H+ + phosphate | cytosol | 6.3.4.4 | Flavonifractor_plautii_YL31__.RAST.CDS.1334 | -
BPNT: 3, 5-Bisphosphate Nucleotidase | H2O + adenosine 3,5-bismonophosphate(4-) => AMP + phosphate | cytosol | 3.1.3.7, 3.1.3.97 | - | -
CYTDK1: ATPcytidine 5-Phosphotransferase | ATP + Cytidine => ADP + CMP + H+ | cytosol | 2.7.1.213, 2.7.1.48 | Flavonifractor_plautii_YL31__.RAST.CDS.738 or (Flavonifractor_plautii_YL31__.RAST.CDS.3905 or Flavonifractor_plautii_YL31__.RAST.CDS.1535) | -
CYTDK2: cytidine kinase (GTP) | Cytidine + GTP => CMP + GDP + H+ | cytosol | 2.7.1.213, 2.7.1.48 | Flavonifractor_plautii_YL31__.RAST.CDS.738 or (Flavonifractor_plautii_YL31__.RAST.CDS.3905 or Flavonifractor_plautii_YL31__.RAST.CDS.1535) | -
CYTDK3: ITPcytidine 5-phosphotransferase | Cytidine + ITP(3-) => CMP + H+ + IDP(3-) | cytosol | 2.7.4.14 | Flavonifractor_plautii_YL31__.RAST.CDS.1981 or Flavonifractor_plautii_YL31__.RAST.CDS.1275 | -
CYTK1: Cytidylate Kinase (CMP) | ATP + CMP <=> ADP + CDP | cytosol | 2.7.4.14, 2.7.4.25 | Flavonifractor_plautii_YL31__.RAST.CDS.1981 or Flavonifractor_plautii_YL31__.RAST.CDS.1275 | -
CYTK2: Cytidylate Kinase (dCMP) | ATP + dCMP <=> ADP + dCDP | cytosol | 2.7.4.13, 2.7.4.14, 2.7.4.25 | Flavonifractor_plautii_YL31__.RAST.CDS.1981 or Flavonifractor_plautii_YL31__.RAST.CDS.1275 | -
DGK1: Deoxyguanylate Kinase (dGMP:ATP) | ATP + dGMP <=> ADP + dGDP | cytosol | 2.7.4.12, 2.7.4.13, 2.7.4.8 | Flavonifractor_plautii_YL31__.RAST.CDS.1997 | -
DURIK1: Deoxyuridine Kinase (ATP:Deoxyuridine) | ATP + Deoxyuridine => ADP + dUMP + H+ | cytosol | 2.7.1.145, 2.7.1.21 | Flavonifractor_plautii_YL31__.RAST.CDS.1124 | -
TMDS: Thymidylate Synthase | dUMP + 5,10-Methylenetetrahydrofolate => 7,8-Dihydrofolate + dTMP | cytosol | 2.1.1.45 | Flavonifractor_plautii_YL31__.RAST.CDS.469 | -
DTMPK: DTMP Kinase | ATP + dTMP => ADP + dTDP | cytosol | 2.7.4.12, 2.7.4.13, 2.7.4.9 | Flavonifractor_plautii_YL31__.RAST.CDS.1243 | -
NDPK4: Nucleoside-Diphosphate Kinase (ATP:dTDP) | ATP + dTDP <=> ADP + dTTP | cytosol | 2.7.4.6 | - | -
DURIPP: Deoxyuridine Phosphorylase | Deoxyuridine + phosphate <=> 2-Deoxy-D-ribose 1-phosphate + uracil | cytosol | 2.4.2.1, 2.4.2.2, 2.4.2.3, 2.4.2.4 | Flavonifractor_plautii_YL31__.RAST.CDS.3692 or Flavonifractor_plautii_YL31__.RAST.CDS.3875 | -
HXAND: hypoxanthine dehydrogenase | H2O + Hypoxanthine + NAD+ => H+ + NADH + Xanthine | cytosol | 1.17.1.4 | (Flavonifractor_plautii_YL31__.RAST.CDS.3265 or Flavonifractor_plautii_YL31__.RAST.CDS.57) or Flavonifractor_plautii_YL31__.RAST.CDS.58 or (Flavonifractor_plautii_YL31__.RAST.CDS.59 or Flavonifractor_plautii_YL31__.RAST.CDS.3265) | -
PUNP7: Purine-Nucleoside Phosphorylase (Xanthosine) | phosphate + xanthosine <=> alpha-D-Ribose 1-phosphate + Xanthine | cytosol | 2.4.2.-, 2.4.2.1 | Flavonifractor_plautii_YL31__.RAST.CDS.3875 or Flavonifractor_plautii_YL31__.RAST.CDS.3692 | -
PUNP1: Purine-Nucleoside Phosphorylase (Adenosine) | Adenosine + phosphate <=> Adenine + alpha-D-Ribose 1-phosphate | cytosol | 2.4.2.1 | Flavonifractor_plautii_YL31__.RAST.CDS.3875 or Flavonifractor_plautii_YL31__.RAST.CDS.3692 | -
IMPD: IMP Dehydrogenase | H2O + IMP + NAD+ => H+ + NADH + Xanthosine 5-phosphate | cytosol | 1.1.1.205 | Flavonifractor_plautii_YL31__.RAST.CDS.2449 | -
GMPS2: GMP Synthase | ATP + L-glutamine + H2O + Xanthosine 5-phosphate => AMP + L-glutamate + GMP + 2 H+ + Diphosphate | cytosol | 6.3.5.2 | Flavonifractor_plautii_YL31__.RAST.CDS.1561 | -
GK1: Guanylate Kinase (GMP:ATP) | ATP + GMP <=> ADP + GDP | cytosol | 2.7.4.8 | Flavonifractor_plautii_YL31__.RAST.CDS.1997 | -
GK2: guanylate kinase (GMPdATP) | dATP + GMP <=> dADP + GDP | cytosol | 2.7.4.8 | Flavonifractor_plautii_YL31__.RAST.CDS.1997 | -
r0345: ATP:AMP Phosphotransferase Ec:2.7.4.11 | ATP + dAMP(2-) <=> ADP + dADP | cytosol | 2.7.4.11 | Flavonifractor_plautii_YL31__.RAST.CDS.414 | -
NTD9: 5-Nucleotidase (GMP) | GMP + H2O => Guanosine + phosphate | cytosol | 3.1.3.5 | Flavonifractor_plautii_YL31__.RAST.CDS.3616 or Flavonifractor_plautii_YL31__.RAST.CDS.2481 | -
NTD10: 5-Nucleotidase (XMP) | H2O + Xanthosine 5-phosphate => phosphate + xanthosine | cytosol | 3.1.3.5 | Flavonifractor_plautii_YL31__.RAST.CDS.3616 or Flavonifractor_plautii_YL31__.RAST.CDS.2481 | -
NDPK1: Nucleoside-Diphosphate Kinase (ATP:GDP) | ATP + GDP <=> ADP + GTP | cytosol | 2.7.4.6 | - | -
NDPK2: Nucleoside-Diphosphate Kinase (ATP:UDP) | ATP + UDP <=> ADP + UTP | cytosol | 2.7.4.6 | - | -
CTPS1: CTP Synthase (NH3) | ATP + Ammonium + UTP => ADP + CTP + 2 H+ + phosphate | cytosol | 6.3.4.2 | Flavonifractor_plautii_YL31__.RAST.CDS.2394 | -
RNTR3: ribonucleoside-triphosphate reductase (CTP) | CTP + Reduced thioredoxin => dCTP + H2O + Oxidized thioredoxin | cytosol | 1.17.4.2 | Flavonifractor_plautii_YL31__.RAST.CDS.1523 or Flavonifractor_plautii_YL31__.RAST.CDS.763 | -
CYTDK4: UTPcytidine 5-phosphotransferase | Cytidine + UTP => CMP + H+ + UDP | cytosol | 2.7.1.48 | Flavonifractor_plautii_YL31__.RAST.CDS.738 or (Flavonifractor_plautii_YL31__.RAST.CDS.1535 or Flavonifractor_plautii_YL31__.RAST.CDS.3905) | -
RNTR4: ribonucleoside-triphosphate reductase (UTP) | Reduced thioredoxin + UTP => dUTP + H2O + Oxidized thioredoxin | cytosol | 1.17.4.2 | Flavonifractor_plautii_YL31__.RAST.CDS.1523 or Flavonifractor_plautii_YL31__.RAST.CDS.763 | -
NTD6: 5-Nucleotidase (dAMP) | dAMP(2-) + H2O => 2-deoxyadenosine + phosphate | cytosol | 3.1.3.5, 3.1.3.89 | Flavonifractor_plautii_YL31__.RAST.CDS.2481 or Flavonifractor_plautii_YL31__.RAST.CDS.3616 | -
NTD7: 5-Nucleotidase (AMP) | AMP + H2O => Adenosine + phosphate | cytosol | 3.1.3.5 | Flavonifractor_plautii_YL31__.RAST.CDS.3616 or Flavonifractor_plautii_YL31__.RAST.CDS.2481 | -
NTD8: 5-Nucleotidase (dGMP) | dGMP + H2O => Deoxyguanosine + phosphate | cytosol | 3.1.3.5, 3.1.3.89 | Flavonifractor_plautii_YL31__.RAST.CDS.3616 or Flavonifractor_plautii_YL31__.RAST.CDS.2481 | -
RNTR1: ribonucleoside-triphosphate reductase (ATP) | ATP + Reduced thioredoxin => dATP + H2O + Oxidized thioredoxin | cytosol | 1.17.4.2 | Flavonifractor_plautii_YL31__.RAST.CDS.763 or Flavonifractor_plautii_YL31__.RAST.CDS.1523 | -
RNTR2: ribonucleoside-triphosphate reductase (GTP) | GTP + Reduced thioredoxin => dGTP + H2O + Oxidized thioredoxin | cytosol | 1.17.4.2 | Flavonifractor_plautii_YL31__.RAST.CDS.1523 or Flavonifractor_plautii_YL31__.RAST.CDS.763 | -
NTPTP1: Nucleoside triphosphate tripolyhydrolase | dGTP + H2O => Deoxyguanosine + triphosphate(5-) | cytosol | 3.1.5.1 | Flavonifractor_plautii_YL31__.RAST.CDS.2435 or Flavonifractor_plautii_YL31__.RAST.CDS.119 | -
ADK2: adenylate kinase (Inorganic triphosphate) | AMP + triphosphate(5-) <=> ADP + Diphosphate | cytosol | 2.7.4.3 | Flavonifractor_plautii_YL31__.RAST.CDS.414 | -
TMDK1: Thymidine Kinase (ATP:Thymidine) | ATP + Thymidine => ADP + dTMP + H+ | cytosol | 2.7.1.145, 2.7.1.21 | Flavonifractor_plautii_YL31__.RAST.CDS.1124 | -
UMPK: UMP Kinase | ATP + UMP <=> ADP + UDP | cytosol | 2.7.4.14, 2.7.4.22, 2.7.4.4 | - | -

Genes: Flavonifractor_plautii_YL31__.RAST.CDS.203, Flavonifractor_plautii_YL31__.RAST.CDS.644, Flavonifractor_plautii_YL31__.RAST.CDS.1801, Flavonifractor_plautii_YL31__.RAST.CDS.414, Flavonifractor_plautii_YL31__.RAST.CDS.2162, Flavonifractor_plautii_YL31__.RAST.CDS.2666, Flavonifractor_plautii_YL31__.RAST.CDS.685, Flavonifractor_plautii_YL31__.RAST.CDS.1334, Flavonifractor_plautii_YL31__.RAST.CDS.2394, Flavonifractor_plautii_YL31__.RAST.CDS.738, Flavonifractor_plautii_YL31__.RAST.CDS.3905, Flavonifractor_plautii_YL31__.RAST.CDS.1535, Flavonifractor_plautii_YL31__.RAST.CDS.1981, Flavonifractor_plautii_YL31__.RAST.CDS.1275, Flavonifractor_plautii_YL31__.RAST.CDS.1997, Flavonifractor_plautii_YL31__.RAST.CDS.1243, Flavonifractor_plautii_YL31__.RAST.CDS.1124, Flavonifractor_plautii_YL31__.RAST.CDS.3692, Flavonifractor_plautii_YL31__.RAST.CDS.3875, Flavonifractor_plautii_YL31__.RAST.CDS.1561, Flavonifractor_plautii_YL31__.RAST.CDS.3265, Flavonifractor_plautii_YL31__.RAST.CDS.57, Flavonifractor_plautii_YL31__.RAST.CDS.58, Flavonifractor_plautii_YL31__.RAST.CDS.59, Flavonifractor_plautii_YL31__.RAST.CDS.2449, Flavonifractor_plautii_YL31__.RAST.CDS.3616, Flavonifractor_plautii_YL31__.RAST.CDS.2481, Flavonifractor_plautii_YL31__.RAST.CDS.2435, Flavonifractor_plautii_YL31__.RAST.CDS.119, Flavonifractor_plautii_YL31__.RAST.CDS.763, Flavonifractor_plautii_YL31__.RAST.CDS.1523, Flavonifractor_plautii_YL31__.RAST.CDS.469